Pathway: Glutathione metabolism - Vibrio campbellii ATCC BAA-1116
KEGG pathway vha00480
Organism: Vibrio campbellii ATCC BAA-1116 (Prokaryotes > Bacteria > other Gammaproteobacteria > Vibrio)
Projected from a reference pathway through KEGG orthologs, so not all of it need apply to this organism.
Class: Metabolism > Metabolism of other amino acids

Glutathione biosynthesis, glutamate => glutathione (module M00118, complete in this genome)
Step 1: L-Glutamate => gamma-L-Glutamyl-L-cysteine. ATP + L-Glutamate + L-Cysteine <=> ADP + Orthophosphate + gamma-L-Glutamyl-L-cysteine (R00894, EC 6.3.2.2). Catalysed by glutamate---cysteine ligase: VIBHAR_03486.
Step 2: gamma-L-Glutamyl-L-cysteine => Glutathione. ATP + gamma-L-Glutamyl-L-cysteine + Glycine <=> ADP + Orthophosphate + Glutathione (R00497, EC 6.3.2.3). Catalysed by glutathione synthase: VIBHAR_03573.

Further reactions
* 5-Oxoproline => L-Glutamate. ATP + 5-Oxoproline + 2 H2O <=> ADP + Orthophosphate + L-Glutamate (R00251, EC 3.5.2.9). Catalysed by 5-oxoprolinase (ATP-hydrolysing) subunit A: VIBHAR_05795; 5-oxoprolinase (ATP-hydrolysing) subunit C: VIBHAR_05797.
* NADPH + Glutathione disulfide => NADP+ + Glutathione. 2 Glutathione + NADP+ <=> Glutathione disulfide + NADPH + H+ (R00115, EC 1.8.1.7). Catalysed by glutathione reductase (NADPH): VIBHAR_00523.
* Glutathione => Glutathione disulfide. Hydrogen peroxide + 2 Glutathione <=> Glutathione disulfide + 2 H2O (R00274, EC 1.11.1.9). Catalysed by glutathione peroxidase: VIBHAR_05309.
* Glutathione => Cys-Gly + L-Glutamate. Glutathione + H2O <=> Cys-Gly + L-Glutamate (R00494, EC 3.4.19.13). Catalysed by gamma-glutamyltranspeptidase / glutathione hydrolase: VIBHAR_00348.
* Cys-Gly => Glycine + L-Cysteine. Cys-Gly + H2O <=> L-Cysteine + Glycine (R00899, EC 3.4.11.1, 3.4.11.2, 3.4.11.23, 3.4.13.-). Catalysed by leucyl aminopeptidase: VIBHAR_03635; aminopeptidase N: VIBHAR_02344; dipeptidase D: VIBHAR_01157; PepB aminopeptidase: VIBHAR_01063.
* Glutathione + L-Amino acid => (5-L-Glutamyl)-L-amino acid + Cys-Gly. Glutathione + L-Amino acid <=> Cys-Gly + (5-L-Glutamyl)-L-amino acid (R01262, EC 2.3.2.2). Catalysed by gamma-glutamyltranspeptidase / glutathione hydrolase: VIBHAR_00348.
* RX + Glutathione => R-S-Glutathione. RX + Glutathione <=> Halide + R-S-Glutathione (R03522, EC 2.5.1.18). Catalysed by glutathione S-transferase: VIBHAR_00524, VIBHAR_05193, VIBHAR_05534.
* R-S-Glutathione => R-S-Cysteinylglycine + L-Glutamate. R-S-Glutathione + H2O <=> R-S-Cysteinylglycine + L-Glutamate (R03916, EC 2.3.2.2). Catalysed by gamma-glutamyltranspeptidase / glutathione hydrolase: VIBHAR_00348.
* R-S-Cysteinylglycine => S-Substituted L-cysteine + Glycine. R-S-Cysteinylglycine + H2O <=> S-Substituted L-cysteine + Glycine (R04951, EC 3.4.11.1, 3.4.11.2, 3.4.11.23, 3.4.13.-). Catalysed by leucyl aminopeptidase: VIBHAR_03635; aminopeptidase N: VIBHAR_02344; dipeptidase D: VIBHAR_01157; PepB aminopeptidase: VIBHAR_01063.
* Glutathione => Glutathione disulfide. 2 Glutathione + ROOH <=> Glutathione disulfide + H2O + ROH (R12578, EC 1.11.1.27). Catalysed by glutathione-dependent peroxiredoxin: VIBHAR_00036; glutaredoxin/glutathione-dependent peroxiredoxin: VIBHAR_06423.
* NADP+ => NADPH. Isocitrate + NADP+ <=> 2-Oxoglutarate + CO2 + NADPH + H+ (R00267, EC 1.1.1.42). Catalysed by isocitrate dehydrogenase: VIBHAR_01563.
* NADP+ => NADPH. 6-Phospho-D-gluconate + NADP+ <=> D-Ribulose 5-phosphate + CO2 + NADPH + H+ (R01528, EC 1.1.1.44). Catalysed by 6-phosphogluconate dehydrogenase: VIBHAR_02427.
* NADP+ => NADPH. beta-D-Glucose 6-phosphate + NADP+ <=> D-Glucono-1,5-lactone 6-phosphate + NADPH + H+ (R02736, EC 1.1.1.363, 1.1.1.49). Catalysed by glucose-6-phosphate 1-dehydrogenase: VIBHAR_02429.
* L-Ornithine => Putrescine. L-Ornithine <=> Putrescine + CO2 (R00670, EC 4.1.1.17). Catalysed by ornithine decarboxylase: VIBHAR_04833.

Compounds on the reference map, across all species
NADPH; NADP+; Acetyl-CoA; L-Glutamate; Glycine; Glutathione; Ascorbate; L-Ornithine; L-Cysteine; Glutathione disulfide; Putrescine; L-Amino acid; Spermidine; gamma-L-Glutamyl-L-cysteine; Spermine; RX; Cys-Gly; Cadaverine; 5-Oxoproline; Trypanothione; R-S-Glutathione; Trypanothione disulfide; Bis-gamma-glutamylcystine; (5-L-Glutamyl)-L-amino acid; Dehydroascorbate; S-Substituted L-cysteine; S-Substituted N-acetyl-L-cysteine; R-S-Cysteinylglycine; Glutathionylspermidine; Glutathionylspermine; Bis(glutathionyl)spermine; Bis(glutathionyl)spermine disulfide; Aminopropylcadaverine; Glutathionylaminopropylcadaverine; Homotrypanothione; Homotrypanothione disulfide; Tryparedoxin; Tryparedoxin disulfide

Modules complete in this genome
* Glutathione biosynthesis, glutamate => glutathione (M00118)

Related pathways
* Arginine biosynthesis; Alanine, aspartate and glutamate metabolism; Cysteine and methionine metabolism; Taurine and hypotaurine metabolism; Cyanoamino acid metabolism
